Valine, leucine and isoleucine degradation in Desulfovermiculus halophilus DSM 18834
Subsystem of EMBL GEMs Desulfovermiculus halophilus DSM 18834, a genome-scale metabolic model of Desulfovermiculus halophilus DSM 18834. It holds 4 reactions and 4 genes.
The model file names no subsystems; reactions are grouped by the subsystem or pathway that their identifiers have in BiGG, VMH, KEGG or MetaCyc, so a group may be only a fragment of its pathway.

reaction | equation | compartment | EC | gene rule | PMID
3-hydroxyacyl-CoA dehydratase (3-hydroxyisobutyryl-CoA) (mitochondria) | H2O + 2-Methylprop-2-enoyl-CoA => (S)-3-Hydroxyisobutyryl-CoA | cytosol | 4.2.1.17 | - | -
2 Methylprop 2 enoyl CoA  2 Methylbut 2 enoyl CoA | H2O + Trans-2-Methylbut-2-enoyl-CoA <=> (S)-3-Hydroxy-2-methylbutyryl-CoA | cytosol | 4.2.1.17 | WP_027369806.1 | -
3 hydroxyacyl CoA dehydrogenase  2 Methylacetoacetyl CoA | NAD+ + (S)-3-Hydroxy-2-methylbutyryl-CoA <=> H+ + NADH + 2-Methyl-3-acetoacetyl-CoA | cytosol | 1.1.1.35 | WP_027370562.1 | -
2-Methylacetyl-CoA thiolase | CoA + 2-Methyl-3-acetoacetyl-CoA => Acetyl-CoA + Propanoyl-CoA | cytosol | 2.3.1.9 | WP_027370563.1 or WP_027371449.1 | -